# Streptomycin biosynthesis - Shewanella inventionis
KEGG pathway sinv00521
Organism: Shewanella inventionis (Prokaryotes > Bacteria > other Gammaproteobacteria > Shewanella)
Genes are placed on KEGG's reference pathway by orthology. The organism may not use every step.
Class: Metabolism > Biosynthesis of other secondary metabolites

Streptomycin is an aminocyclitol-aminoglycoside antibiotic produced by Streptomyces griseus. Streptomycin consists of aminocyclitol (streptidine), 6-deoxyhexose (streptose), and N-methyl-L-glucosamine moieties, which are formed by independent biosynthetic pathways. All of the moieties are derived from D-glucose. The streptidine moiety is synthesized via myo-inositol, which is then oxidized at C-1 and transaminated to give scyllo-inosamine. After phosphorylation, the compound is transamidinated by arginine. The same procedure is repeated at the C-3 position. The streptose moiety is made from D-glucose via a dTDP-glucose pathway. The exact biosynthetic route for the N-methyl-L-glucosamine moiety is unknown, though the biosynthetic gene cluster have been proposed.

dTDP-L-Rha biosynthesis, Glc-1P => dTDP-L-Rha (module M00793, complete in this genome)
1) D-Glucose 1-phosphate => dTDP-glucose. dTTP + D-Glucose 1-phosphate <=> Diphosphate + dTDP-glucose (R02328, EC 2.7.7.24). Catalysed by glucose-1-phosphate thymidylyltransferase: rfbA (K8B83_17040), rfbA (K8B83_17725).
2) dTDP-glucose => dTDP-4-oxo-6-deoxy-D-glucose. dTDP-glucose <=> dTDP-4-oxo-6-deoxy-D-glucose + H2O (R06513, EC 4.2.1.46). Catalysed by dTDP-glucose 4,6-dehydratase: rfbB (K8B83_17050), rfbB (K8B83_17730).
3) dTDP-4-oxo-6-deoxy-D-glucose <=> dTDP-4-dehydro-beta-L-rhamnose (R06514, EC 5.1.3.13). Catalysed by dTDP-4-dehydrorhamnose 3,5-epimerase: rfbC (K8B83_17045), rfbC (K8B83_17715).
4) dTDP-4-dehydro-beta-L-rhamnose => dTDP-L-rhamnose. dTDP-L-rhamnose + NADP+ <=> dTDP-4-dehydro-beta-L-rhamnose + NADPH + H+ (R02777, EC 1.1.1.133). Catalysed by dTDP-4-dehydrorhamnose reductase: rfbD (K8B83_17055), rfbD (K8B83_17720).

Further reactions
* D-Glucose 1-phosphate <=> D-Glucose 6-phosphate (R08639, EC 5.4.2.2). Catalysed by phosphoglucomutase: pgm (K8B83_12040).
* 1D-myo-Inositol 3-phosphate => myo-Inositol. 1D-myo-Inositol 3-phosphate + H2O <=> myo-Inositol + Orthophosphate (R01187, EC 3.1.3.25). Catalysed by myo-inositol-1(or 4)-monophosphatase: suhB (K8B83_10740).

Modules complete in this genome
* dTDP-L-Rha biosynthesis, Glc-1P => dTDP-L-Rha (M00793)
